Anaplerotic Reactions in Dysgonomonas gadei ATCC BAA 286
Subsystem of EMBL GEMs Dysgonomonas gadei ATCC BAA 286, a genome-scale metabolic model of Dysgonomonas gadei ATCC BAA 286. It holds 4 reactions and 5 genes.
The model file names no subsystems; reactions are grouped by the subsystem or pathway that their identifiers have in BiGG, VMH, KEGG or MetaCyc, so a group may be only a fragment of its pathway.

- L-Malate + NADP+ → CO2 + NADPH + Pyruvate in the cytosol. Malic enzyme (NADP) (EC 1.1.1.40), encoded by WP_006800393.1.
- H2O + Diphosphate → H+ + 2 Phosphate in the cytosol. Inorganic diphosphatase (EC 3.6.1.1), encoded by WP_006798603.1 or WP_006799790.1 or WP_006801331.1.
- H2O + Inorganic triphosphate → H+ + Phosphate + Diphosphate in the cytosol. Inorganic triphosphatase (EC 3.6.1.25), encoded by WP_006798603.1 or WP_006799790.1.
- CO2 + H2O + Phosphoenolpyruvate → H+ + Oxaloacetate + Phosphate in the cytosol. Phosphoenolpyruvate carboxylase (EC 4.1.1.31), encoded by WP_006801455.1.

Genes: WP_006800393.1, WP_006798603.1, WP_006799790.1, WP_006801331.1, WP_006801455.1